Organism: Avicennia marina
Source: MapMan bin assignment (PLAZA 5.0)

Genes assigned to this bin (1):
- MSTRG.178

MapMan bin: Cell cycle organisation > DNA replication > preinitiation > MCM replicative DNA helicase complex > associated component ETG1
Identifier: 13.2.1.2.7
Parent bin: Cell cycle organisation > DNA replication > preinitiation > MCM replicative DNA helicase complex
